Phosphatidylethanolamine biosynthesis in Aestuariibaculum marinum

Class: Phospholipid metabolism. Proteins placed by automatic annotation (unreviewed entries).

Sub-pathway: phosphatidylethanolamine from CDP-diacylglycerol
Step 2 of 2: phosphatidylserine decarboxylase (EC 4.1.1.65). Genes: psd (ICJ85_09275, A0A8J6PWG4)
  a 1,2-diacyl-sn-glycero-3-phospho-L-serine + H(+) = a 1,2-diacyl-sn-glycero-3-phosphoethanolamine + CO2 [RHEA:20828]
